A KEGG organism pathway
Organism: Spathaspora passalidarum (Eukaryotes > Fungi > Ascomycetes > Pichiomycetes)
The steps and any description are KEGG's general ones. This genome's genes are matched to them by orthology.

## Reactions
D-Glucuronate <=> L-Gulonate. L-Gulonate + NADP+ <=> D-Glucuronate + NADPH + H+ (R01481, EC 1.1.1.2). Catalysed by alcohol dehydrogenase (NADP+): ADH6 (SPAPADRAFT_63283).
myo-Inositol => D-Glucuronate. myo-Inositol + Oxygen <=> D-Glucuronate + H2O (R01184, EC 1.13.99.1). Catalysed by inositol oxygenase: SPAPADRAFT_138355.
D-Glucuronolactone <=> D-Glucarate. D-Glucuronolactone + NAD+ + 2 H2O <=> D-Glucarate + NADH + H+ (R02957, EC 1.2.1.3). Catalysed by aldehyde dehydrogenase (NAD+): ALD5 (SPAPADRAFT_136378), SPAPADRAFT_52905, ALD7 (SPAPADRAFT_57711), ALD2 (SPAPADRAFT_59619).
2,5-Dioxopentanoate <=> 2-Oxoglutarate. 2,5-Dioxopentanoate + NADP+ + H2O <=> 2-Oxoglutarate + NADPH + H+ (R00264, EC 1.2.1.3). Catalysed by aldehyde dehydrogenase (NAD+): ALD5, SPAPADRAFT_52905, ALD7, ALD2.
D-Arabinose <=> D-Arabinono-1,4-lactone. D-Arabinose + NAD+ <=> D-Arabinono-1,4-lactone + NADH + H+ (R01574, EC 1.1.1.116, 1.1.1.117). Catalysed by D-arabinose 1-dehydrogenase: SPAPADRAFT_62512; D-arabinose 1-dehydrogenase: SPAPADRAFT_142491, SPAPADRAFT_52122, SPAPADRAFT_60244, SPAPADRAFT_68155.
D-Arabinono-1,4-lactone => Dehydro-D-arabinono-1,4-lactone. D-Arabinono-1,4-lactone + Oxygen <=> Dehydro-D-arabinono-1,4-lactone + Hydrogen peroxide (R02715, EC 1.1.3.37). Catalysed by D-arabinono-1,4-lactone oxidase: SPAPADRAFT_59163.
D-Arabinose <=> D-Arabinono-1,4-lactone. D-Arabinose + NADP+ <=> D-Arabinono-1,4-lactone + NADPH + H+ (R01575, EC 1.1.1.117). Catalysed by D-arabinose 1-dehydrogenase: SPAPADRAFT_142491, SPAPADRAFT_52122, SPAPADRAFT_60244, SPAPADRAFT_68155.

## Compounds on the reference map, across all species
Pyruvate; 2-Oxoglutarate; UDP-glucose; Ascorbate; GDP-mannose; myo-Inositol; UDP-glucuronate; D-Glucuronate; D-Arabinose; D-Xylulose 5-phosphate; L-Arabinose; D-Galacturonate; 2,5-Dioxopentanoate; L-Arabinonate; D-Tagaturonate; UDP-D-galacturonate; 3-Dehydro-L-gulonate; D-Arabinono-1,4-lactone; 5-Dehydro-4-deoxy-D-glucarate; 2-Dehydro-3-deoxy-L-arabinonate; L-Gulonate; D-Glucarate; D-Arabinonate; D-Galactarate; L-Gulono-1,4-lactone; Monodehydroascorbate; L-Ribulose 5-phosphate; L-Arabinono-1,4-lactone; L-Galactono-1,4-lactone; 2-Hydroxy-3-oxopropanoate; Threonate; L-Galactose; GDP-L-galactose; D-Glucuronolactone; beta-D-Glucuronoside; 3-Dehydro-L-threonate; L-xylo-Hexulonolactone; L-Xylulose 5-phosphate; 2-Dehydro-3-deoxy-D-xylonate; 2-Dehydro-3-deoxy-D-glucarate; 1-Phospho-alpha-D-galacturonate; (4R,5S)-4,5,6-Trihydroxy-2,3-dioxohexanoate; D-Glucuronate 1-phosphate; L-Xylonate; L-Lyxonate; Dehydroascorbate; Dehydro-D-arabinono-1,4-lactone; 3-Dehydro-L-gulonate 6-phosphate; L-Gulose; L-Gulose 1-phosphate; GDP-L-gulose; beta-L-Galactose 1-phosphate; L-Galactonate; L-Ascorbate 6-phosphate; D-Galactaro-1,5-lactone; D-Galactaro-1,4-lactone; L-Galactono-1,5-lactone

Name of this pathway: Ascorbate and aldarate metabolism - Spathaspora passalidarum
KEGG pathway spaa00053
Class: Metabolism > Carbohydrate metabolism

## Related pathways
Citrate cycle (TCA cycle); Pentose and glucuronate interconversions; Fructose and mannose metabolism; Amino sugar and nucleotide sugar metabolism; Glyoxylate and dicarboxylate metabolism
